Entner-Doudoroff pathway in Fuerstiella marisgermanici NH11

Genome GCF_001983935.1 (Planctomycetota); 1 of 1 orthologous groups present.

- Eda, 2-keto-3-deoxy-6-phosphogluconate aldolase (COG0800; EC 4.1.2.14): Fuma_RS19985 (WP_229360692.1, 219 aa)
